Target: LRP2BP
Organism: Homo sapiens
Evidence: text mining, prediction, high-throughput screens or automatic expansion of pathway diagrams; not curated as such by hand
Identifier: Q9P2M1
Protein name: LRP2-binding protein

Text-mined or predicted regulation:
Transcription factors without a cited paper, each regulates transcription of LRP2BP: CEBPA, E2F1, FOXA1, GATA2, TAL1, TFAP2C [PAZAR, DoRothEA confidence D]; NFATC1 [ReMap, DoRothEA confidence D]